A KEGG organism pathway
Organism: Haloplanus rallus (Prokaryotes > Archaea > Methanobacteriota > Haloplanus)
The steps and any description are KEGG's general ones. This genome's genes are matched to them by orthology.

## Reaction sequence 1
1) 3-Methyl-2-oxobutanoic acid => 2-Dehydropantoate. 5,10-Methylenetetrahydrofolate + 3-Methyl-2-oxobutanoic acid + H2O <=> Tetrahydrofolate + 2-Dehydropantoate (R01226, EC 2.1.2.11). Catalysed by 3-methyl-2-oxobutanoate hydroxymethyltransferase: panB (EI982_06555).
2) 2-Dehydropantoate <=> (R)-Pantoate. (R)-Pantoate + NADP+ <=> 2-Dehydropantoate + NADPH + H+ (R02472, EC 1.1.1.169). Catalysed by 2-dehydropantoate 2-reductase: EI982_06560.
3) (R)-Pantoate => (R)-4-Phosphopantoate. ATP + (R)-Pantoate <=> ADP + (R)-4-Phosphopantoate (R09378, EC 2.7.1.169). Catalysed by pantoate kinase: EI982_08995.
4) (R)-4-Phosphopantoate => D-4'-Phosphopantothenate. ATP + (R)-4-Phosphopantoate + beta-Alanine <=> AMP + Diphosphate + D-4'-Phosphopantothenate (R09379, EC 6.3.2.36). Catalysed by 4-phosphopantoate---beta-alanine ligase: EI982_08990.
5) D-4'-Phosphopantothenate => (R)-4'-Phosphopantothenoyl-L-cysteine. CTP + D-4'-Phosphopantothenate + L-Cysteine <=> CMP + Diphosphate + (R)-4'-Phosphopantothenoyl-L-cysteine (R04231, EC 6.3.2.5). Catalysed by phosphopantothenoylcysteine decarboxylase / phosphopantothenate---cysteine ligase: coaBC (EI982_04365).
6) (R)-4'-Phosphopantothenoyl-L-cysteine => Pantetheine 4'-phosphate. (R)-4'-Phosphopantothenoyl-L-cysteine <=> Pantetheine 4'-phosphate + CO2 (R03269, EC 4.1.1.36). Catalysed by phosphopantothenoylcysteine decarboxylase / phosphopantothenate---cysteine ligase: coaBC.
7) Pantetheine 4'-phosphate <=> Dephospho-CoA. ATP + Pantetheine 4'-phosphate <=> Diphosphate + Dephospho-CoA (R03035, EC 2.7.7.3). Catalysed by pantetheine-phosphate adenylyltransferase: EI982_04670, EI982_05900.
8) Dephospho-CoA => CoA. GTP + Dephospho-CoA <=> GDP + CoA (R12608, EC 2.7.1.237). Catalysed by GTP-dependent dephospho-CoA kinase: EI982_11560.

## Further reactions
  L-Valine <=> 3-Methyl-2-oxobutanoic acid. L-Valine + 2-Oxoglutarate <=> 3-Methyl-2-oxobutanoic acid + L-Glutamate (R01214, EC 2.6.1.42). Catalysed by branched-chain amino acid aminotransferase: EI982_07645, EI982_11215, EI982_15510.
  Pyruvate => (S)-2-Acetolactate. (S)-2-Acetolactate + CO2 <=> 2 Pyruvate (R00226, EC 2.2.1.6). Catalysed by acetolactate synthase I/II/III large subunit: ilvB (EI982_01500), ilvB (EI982_09035), EI982_10890; acetolactate synthase I/III small subunit: ilvN (EI982_01505).
  (S)-2-Acetolactate => (R)-2,3-Dihydroxy-3-methylbutanoate. (R)-2,3-Dihydroxy-3-methylbutanoate + NADP+ <=> (S)-2-Acetolactate + NADPH + H+ (R04439, EC 1.1.1.86). Catalysed by ketol-acid reductoisomerase: ilvC (EI982_01510).
  (R)-2,3-Dihydroxy-3-methylbutanoate => 3-Methyl-2-oxobutanoic acid. (R)-2,3-Dihydroxy-3-methylbutanoate <=> 3-Methyl-2-oxobutanoic acid + H2O (R04441, EC 4.2.1.9). Catalysed by dihydroxy-acid dehydratase: ilvD (EI982_15640).
  5,6-Dihydrouracil => 3-Ureidopropionate. 5,6-Dihydrouracil + H2O <=> 3-Ureidopropionate (R02269, EC 3.5.2.2). Catalysed by dihydropyrimidinase: EI982_03105.
  3-Ureidopropionate => beta-Alanine. 3-Ureidopropionate + H2O <=> beta-Alanine + CO2 + Ammonia (R00905, EC 3.5.1.6). Catalysed by beta-ureidopropionase / N-carbamoyl-L-amino-acid hydrolase: EI982_03120, EI982_05255.

Name of this pathway: Pantothenate and CoA biosynthesis - Haloplanus rallus
KEGG pathway hra00770
Class: Metabolism > Metabolism of cofactors and vitamins

## Modules complete in this genome
  Valine/isoleucine biosynthesis, pyruvate => valine / 2-oxobutanoate => isoleucine (M00019)
  Coenzyme A biosynthesis, archaea, 2-oxoisovalerate => 4-phosphopantoate => CoA (M00914)
